# Pantothenate and CoA biosynthesis - Chelativorans sp. AA-79
KEGG pathway chea00770
Organism: Chelativorans sp. AA-79 (Prokaryotes > Bacteria > Alphaproteobacteria > Chelativorans)
Derived from the reference map by orthology, which does not show that the pathway is active here.
Class: Metabolism > Metabolism of cofactors and vitamins

## Coenzyme A biosynthesis, pantothenate => CoA (module M00120, complete in this genome)
(1) Pantothenate => D-4'-Phosphopantothenate. ATP + Pantothenate <=> ADP + D-4'-Phosphopantothenate (R03018, EC 2.7.1.33). Catalysed by type I pantothenate kinase: coaA (PVE73_01040).
(2) D-4'-Phosphopantothenate => (R)-4'-Phosphopantothenoyl-L-cysteine. CTP + D-4'-Phosphopantothenate + L-Cysteine <=> CMP + Diphosphate + (R)-4'-Phosphopantothenoyl-L-cysteine (R04231, EC 6.3.2.5). Catalysed by phosphopantothenoylcysteine decarboxylase / phosphopantothenate---cysteine ligase: coaBC (PVE73_00255).
(3) (R)-4'-Phosphopantothenoyl-L-cysteine => Pantetheine 4'-phosphate. (R)-4'-Phosphopantothenoyl-L-cysteine <=> Pantetheine 4'-phosphate + CO2 (R03269, EC 4.1.1.36). Catalysed by phosphopantothenoylcysteine decarboxylase / phosphopantothenate---cysteine ligase: coaBC.
(4) Pantetheine 4'-phosphate <=> Dephospho-CoA. ATP + Pantetheine 4'-phosphate <=> Diphosphate + Dephospho-CoA (R03035, EC 2.7.7.3). Catalysed by pantetheine-phosphate adenylyltransferase: coaD (PVE73_15100).
(5) Dephospho-CoA => CoA. ATP + Dephospho-CoA <=> ADP + CoA (R00130, EC 2.7.1.24). Catalysed by dephospho-CoA kinase: coaE (PVE73_01130).

## Pyrimidine degradation, uracil => beta-alanine, thymine => 3-aminoisobutanoate (module M00046, complete in this genome)
(1) Uracil <=> 5,6-Dihydrouracil. 5,6-Dihydrouracil + NAD+ <=> Uracil + NADH + H+ (R00977, EC 1.3.1.1). Catalysed by dihydropyrimidine dehydrogenase (NAD+) subunit PreT: PVE73_10340; dihydropyrimidine dehydrogenase (NAD+) subunit PreA: preA (PVE73_10345).
(2) 5,6-Dihydrouracil => 3-Ureidopropionate. 5,6-Dihydrouracil + H2O <=> 3-Ureidopropionate (R02269, EC 3.5.2.2). Catalysed by dihydropyrimidinase: hydA (PVE73_05685).
(3) 3-Ureidopropionate => beta-Alanine. 3-Ureidopropionate + H2O <=> beta-Alanine + CO2 + Ammonia (R00905, EC 3.5.1.6). Catalysed by beta-ureidopropionase / N-carbamoyl-L-amino-acid hydrolase: PVE73_10440.
(4) New starting compound: Thymine => (R)-5,6-Dihydrothymine. (R)-5,6-Dihydrothymine + NAD+ <=> Thymine + NADH + H+ (R11026, EC 1.3.1.1). Catalysed by dihydropyrimidine dehydrogenase (NAD+) subunit PreT: PVE73_10340; dihydropyrimidine dehydrogenase (NAD+) subunit PreA: preA.
(5) (R)-5,6-Dihydrothymine => (R)-3-Ureidoisobutyrate. (R)-5,6-Dihydrothymine + H2O <=> (R)-3-Ureidoisobutyrate (R03055, EC 3.5.2.2). Catalysed by dihydropyrimidinase: hydA.
(6) (R)-3-Ureidoisobutyrate => (R)-3-Amino-2-methylpropanoate. (R)-3-Ureidoisobutyrate + H2O <=> (R)-3-Amino-2-methylpropanoate + CO2 + Ammonia (R04666, EC 3.5.1.6). Catalysed by beta-ureidopropionase / N-carbamoyl-L-amino-acid hydrolase: PVE73_10440.

## Pantothenate biosynthesis, valine/L-aspartate => pantothenate (module M00119, partly present)
(1) L-Valine <=> 3-Methyl-2-oxobutanoic acid. L-Valine + 2-Oxoglutarate <=> 3-Methyl-2-oxobutanoic acid + L-Glutamate (R01214, EC 2.6.1.42). Catalysed by branched-chain amino acid aminotransferase: PVE73_17455.
(2) 3-Methyl-2-oxobutanoic acid => 2-Dehydropantoate. 5,10-Methylenetetrahydrofolate + 3-Methyl-2-oxobutanoic acid + H2O <=> Tetrahydrofolate + 2-Dehydropantoate (R01226, EC 2.1.2.11). Catalysed by 3-methyl-2-oxobutanoate hydroxymethyltransferase: panB (PVE73_06370), PVE73_20335.
(3) 2-Dehydropantoate <=> (R)-Pantoate. (R)-Pantoate + NADP+ <=> 2-Dehydropantoate + NADPH + H+ (R02472, EC 1.1.1.169). Catalysed by 2-dehydropantoate 2-reductase: PVE73_25355.
(4) New starting compound: L-Aspartate => beta-Alanine. Reaction R00489. No gene is listed for this step.
(5) (R)-Pantoate + beta-Alanine => Pantothenate. ATP + (R)-Pantoate + beta-Alanine <=> AMP + Diphosphate + Pantothenate (R02473, EC 6.3.2.1). Catalysed by pantoate--beta-alanine ligase: panC (PVE73_06365).

## Further reactions
  3-Aminopropanal => beta-Alanine. 3-Aminopropanal + NAD+ + H2O <=> beta-Alanine + NADH + H+ (R00904, EC 1.2.1.3). Catalysed by aldehyde dehydrogenase (NAD+): PVE73_22225, PVE73_22615, PVE73_23460.
  Pantetheine 4'-phosphate <=> Dephospho-CoA. Dephospho-CoA + H2O <=> Pantetheine 4'-phosphate + AMP (R03036, EC 3.6.1.9). Catalysed by nucleoside triphosphate diphosphatase: mazG (PVE73_13605).
  CoA + Apo-[acyl-carrier protein] => Acyl-carrier protein + Adenosine 3',5'-bisphosphate. CoA + Apo-[acyl-carrier protein] <=> Adenosine 3',5'-bisphosphate + Acyl-carrier protein (R01625, EC 2.7.8.7, 2.7.8.-). Catalysed by holo-[acyl-carrier protein] synthase: acpS (PVE73_16350); 4'-phosphopantetheinyl transferase: PVE73_05875.
  Pyruvate => (S)-2-Acetolactate. (S)-2-Acetolactate + CO2 <=> 2 Pyruvate (R00226, EC 2.2.1.6). Catalysed by acetolactate synthase I/II/III large subunit: PVE73_08580, PVE73_09580, PVE73_10480, PVE73_10885, PVE73_14040; acetolactate synthase I/III small subunit: ilvN (PVE73_10890).
  (S)-2-Acetolactate => (R)-2,3-Dihydroxy-3-methylbutanoate. (R)-2,3-Dihydroxy-3-methylbutanoate + NADP+ <=> (S)-2-Acetolactate + NADPH + H+ (R04439, EC 1.1.1.86). Catalysed by ketol-acid reductoisomerase: ilvC (PVE73_10935).
  (R)-2,3-Dihydroxy-3-methylbutanoate => 3-Methyl-2-oxobutanoic acid. (R)-2,3-Dihydroxy-3-methylbutanoate <=> 3-Methyl-2-oxobutanoic acid + H2O (R04441, EC 4.2.1.9). Catalysed by dihydroxy-acid dehydratase: ilvD (PVE73_05655), ilvD (PVE73_13210).
  Pantetheine => Pantetheine 4'-phosphate. ATP + Pantetheine <=> ADP + Pantetheine 4'-phosphate (R02971, EC 2.7.1.33). Catalysed by type I pantothenate kinase: coaA.
  N-((R)-Pantothenoyl)-L-cysteine => (R)-4'-Phosphopantothenoyl-L-cysteine. ATP + N-((R)-Pantothenoyl)-L-cysteine <=> ADP + (R)-4'-Phosphopantothenoyl-L-cysteine (R04391, EC 2.7.1.33). Catalysed by type I pantothenate kinase: coaA.

## Modules complete in this genome
  Valine/isoleucine biosynthesis, pyruvate => valine / 2-oxobutanoate => isoleucine (M00019)
  Pyrimidine degradation, uracil => beta-alanine, thymine => 3-aminoisobutanoate (M00046)
  Coenzyme A biosynthesis, pantothenate => CoA (M00120)
